A KEGG organism pathway
Organism: Heterocephalus glaber (naked mole-rat) (Eukaryotes > Animals > Mammals > Rodents)
Genes are placed on KEGG's reference pathway by orthology. The organism may not use every step.

Reaction sequence 1
Step 1: trans,trans-Farnesyl diphosphate => Presqualene diphosphate. 2 trans,trans-Farnesyl diphosphate <=> Diphosphate + Presqualene diphosphate (R00702, EC 2.5.1.21). Catalysed by farnesyl-diphosphate farnesyltransferase: Fdft1 (101709374).
Step 2: Presqualene diphosphate => Squalene. Presqualene diphosphate + NADPH + H+ <=> Diphosphate + Squalene + NADP+ (R02872, EC 2.5.1.21). Catalysed by farnesyl-diphosphate farnesyltransferase: Fdft1.
Step 3: Squalene => (S)-2,3-Epoxysqualene. Squalene + Oxygen + [Reduced NADPH---hemoprotein reductase] <=> (S)-2,3-Epoxysqualene + [Oxidized NADPH---hemoprotein reductase] + H2O (R02874, EC 1.14.14.17). Catalysed by squalene monooxygenase: Sqle (101709317).
Step 4: (S)-2,3-Epoxysqualene <=> Lanosterol (R03199, EC 5.4.99.7). Catalysed by lanosterol synthase: Lss (101713900).
Step 5: Lanosterol => 4,4-Dimethyl-5alpha-cholesta-8,14,24-trien-3beta-ol. Lanosterol + 3 [Reduced NADPH---hemoprotein reductase] + 3 Oxygen <=> 4,4-Dimethyl-5alpha-cholesta-8,14,24-trien-3beta-ol + Formate + 3 [Oxidized NADPH---hemoprotein reductase] + 4 H2O (R05640, EC 1.14.14.154). Catalysed by sterol 14alpha-demethylase: Cyp51a1 (101724157).
Step 6: 4,4-Dimethyl-5alpha-cholesta-8,14,24-trien-3beta-ol => 14-Demethyllanosterol. 14-Demethyllanosterol + NADP+ <=> 4,4-Dimethyl-5alpha-cholesta-8,14,24-trien-3beta-ol + NADPH + H+ (R05639, EC 1.3.1.70). Catalysed by Delta14-sterol reductase: Tm7sf2 (101699579); Delta14-sterol reductase (lamin-B receptor): Lbr (101698844).
Step 7: 14-Demethyllanosterol => 4alpha-Methylzymosterol-4-carboxylate. 14-Demethyllanosterol + 6 Ferrocytochrome b5 + 3 Oxygen + 6 H+ <=> 4alpha-Methylzymosterol-4-carboxylate + 6 Ferricytochrome b5 + 4 H2O (R07509, EC 1.14.18.9). Catalysed by methylsterol monooxygenase: Msmo1 (101719361).
Step 8: 4alpha-Methylzymosterol-4-carboxylate => 3-Keto-4-methylzymosterol. 4alpha-Methylzymosterol-4-carboxylate + NADP+ <=> 3-Keto-4-methylzymosterol + NADPH + H+ + CO2 (R07494, EC 1.1.1.170). Catalysed by sterol-4alpha-carboxylate 3-dehydrogenase (decarboxylating): Nsdhl (101716507).
Step 9: 3-Keto-4-methylzymosterol => 4alpha-Methylzymosterol. 3-Keto-4-methylzymosterol + NADPH + H+ <=> 4alpha-Methylzymosterol + NADP+ (R07495, EC 1.1.1.270). Catalysed by 17beta-estradiol 17-dehydrogenase / 3beta-hydroxysteroid 3-dehydrogenase: Hsd17b7 (101712707).
Step 10: 4alpha-Methylzymosterol => 4alpha-Carboxy-5alpha-cholesta-8,24-dien-3beta-ol. 4alpha-Methylzymosterol + 6 Ferrocytochrome b5 + 3 Oxygen + 6 H+ <=> 4alpha-Carboxy-5alpha-cholesta-8,24-dien-3beta-ol + 6 Ferricytochrome b5 + 4 H2O (R12403, EC 1.14.18.9). Catalysed by methylsterol monooxygenase: Msmo1.
Step 11: 4alpha-Carboxy-5alpha-cholesta-8,24-dien-3beta-ol => Zymosterone. 4alpha-Carboxy-5alpha-cholesta-8,24-dien-3beta-ol + NADP+ <=> Zymosterone + NADPH + H+ + CO2 (R12404, EC 1.1.1.170). Catalysed by sterol-4alpha-carboxylate 3-dehydrogenase (decarboxylating): Nsdhl.
Step 12: Zymosterone => Zymosterol. Zymosterone + NADPH + H+ <=> Zymosterol + NADP+ (R12405, EC 1.1.1.270). Catalysed by 17beta-estradiol 17-dehydrogenase / 3beta-hydroxysteroid 3-dehydrogenase: Hsd17b7.
Step 13: Zymosterol <=> 5alpha-Cholest-8-en-3beta-ol. Zymosterol + NADPH + H+ <=> 5alpha-Cholest-8-en-3beta-ol + NADP+ (R07498, EC 1.3.1.72). Catalysed by Delta24-sterol reductase: Dhcr24 (101703975).
Step 14: 5alpha-Cholest-8-en-3beta-ol => Lathosterol. Lathosterol <=> 5alpha-Cholest-8-en-3beta-ol (R03353, EC 5.3.3.5). Catalysed by cholestenol Delta-isomerase: Ebp (101701732).
Step 15: Lathosterol => 7-Dehydrocholesterol. Lathosterol + 2 Ferrocytochrome b5 + Oxygen + 2 H+ <=> 7-Dehydrocholesterol + 2 Ferricytochrome b5 + 2 H2O (R07215, EC 1.14.19.20). Catalysed by Delta7-sterol 5-desaturase: Sc5d (101713479).
Step 16: 7-Dehydrocholesterol => Cholesterol. Cholesterol + NAD+ <=> 7-Dehydrocholesterol + NADH + H+ (R01451, EC 1.3.1.21). Catalysed by 7-dehydrocholesterol reductase: Dhcr7 (101703035). Alternatively: Cholesterol + NADP+ <=> 7-Dehydrocholesterol + NADPH + H+ (R01456, EC 1.3.1.21). Catalysed by 7-dehydrocholesterol reductase: Dhcr7.

Reaction sequence 2
Step 1: 7-Dehydrocholesterol => Vitamin D3. 7-Dehydrocholesterol + hn <=> Vitamin D3 (R03311). Non-enzymatic.
Step 2: Vitamin D3 => Calcidiol. Calcidiol + [Oxidized NADPH---hemoprotein reductase] + H2O <=> Vitamin D3 + [Reduced NADPH---hemoprotein reductase] + Oxygen (R03611, EC 1.14.14.24). Catalysed by vitamin D 25-hydroxylase: Cyp2r1 (101724787).
Step 3: Calcidiol => Calcitriol. Calcidiol + 2 Reduced adrenal ferredoxin + 2 H+ + Oxygen <=> Calcitriol + Oxidized adrenal ferredoxin + H2O (R03610, EC 1.14.15.18). Catalysed by calcidiol 1-monooxygenase (25-hydroxyvitamin D3 1alpha-hydroxylase): Cyp27b1 (101700851).

Further reactions
Obtusifoliol => 4alpha-Methyl-5alpha-ergosta-8,14,24(28)-trien-3beta-ol. Obtusifoliol + 3 [Reduced NADPH---hemoprotein reductase] + 3 Oxygen <=> 4alpha-Methyl-5alpha-ergosta-8,14,24(28)-trien-3beta-ol + Formate + 3 [Oxidized NADPH---hemoprotein reductase] + 4 H2O (R05731, EC 1.14.14.154). Catalysed by sterol 14alpha-demethylase: Cyp51a1.
4alpha-Methyl-5alpha-ergosta-8,14,24(28)-trien-3beta-ol => 4alpha-Methylfecosterol. 4alpha-Methyl-5alpha-ergosta-8,14,24(28)-trien-3beta-ol + NADPH + H+ <=> 4alpha-Methylfecosterol + NADP+ (R07483, EC 1.3.1.70). Catalysed by Delta14-sterol reductase: Tm7sf2.
4alpha-Methylfecosterol <=> 24-Methylenelophenol (R07484, EC 5.3.3.5). Catalysed by cholestenol Delta-isomerase: Ebp.
Delta7-Avenasterol => 5-Dehydroavenasterol. Delta7-Avenasterol + 2 Ferrocytochrome b5 + Oxygen + 2 H+ <=> 5-Dehydroavenasterol + 2 Ferricytochrome b5 + 2 H2O (R07486, EC 1.14.19.20). Catalysed by Delta7-sterol 5-desaturase: Sc5d.
5-Dehydroavenasterol <=> Isofucosterol (R07487, EC 1.3.1.21). Catalysed by 7-dehydrocholesterol reductase: Dhcr7.
Isofucosterol => beta-Sitosterol. Isofucosterol + NADPH + H+ <=> beta-Sitosterol + NADP+ (R07488, EC 1.3.1.-). Catalysed by Delta24-sterol reductase: Dhcr24.
Episterol => 5-Dehydroepisterol. Episterol + 2 Ferrocytochrome b5 + Oxygen + 2 H+ <=> 5-Dehydroepisterol + 2 Ferricytochrome b5 + 2 H2O (R07491, EC 1.14.19.20). Catalysed by Delta7-sterol 5-desaturase: Sc5d.
5-Dehydroepisterol <=> 24-Methylenecholesterol (R07492, EC 1.3.1.21). Catalysed by 7-dehydrocholesterol reductase: Dhcr7.
24-Methylenecholesterol => Campesterol. 24-Methylenecholesterol + NADPH + H+ <=> Campesterol + NADP+ (R07493, EC 1.3.1.-). Catalysed by Delta24-sterol reductase: Dhcr24.
Episterol => 5,7,24(28)-Ergostatrienol. Episterol + 2 Ferrocytochrome b5 + Oxygen + 2 H+ <=> 5,7,24(28)-Ergostatrienol + 2 Ferricytochrome b5 + 2 H2O (R07505). Catalysed by Delta7-sterol 5-desaturase: Sc5d.
24-Methylenecholesterol => 24-epi-Campesterol. 24-Methylenecholesterol + NADPH + H+ <=> 24-epi-Campesterol + NADP+ (R11096, EC 1.3.1.-). Catalysed by Delta24-sterol reductase: Dhcr24.
Lanosterol <=> 24,25-Dihydrolanosterol. Lanosterol + NADPH + H+ <=> 24,25-Dihydrolanosterol + NADP+ (R03689, EC 1.3.1.72). Catalysed by Delta24-sterol reductase: Dhcr24.
Lanosterol => 4,4-Dimethyl-5alpha-cholesta-8,14,24-trien-3beta-ol. Lanosterol + 6 Reduced ferredoxin + 6 H+ + 3 Oxygen <=> 4,4-Dimethyl-5alpha-cholesta-8,14,24-trien-3beta-ol + Formate + 6 Oxidized ferredoxin + 4 H2O (R12323, EC 1.14.15.36). Catalysed by sterol 14alpha-demethylase: Cyp51a1.
14-Demethyllanosterol <=> 4,4-Dimethyl-5alpha-cholesta-8-en-3beta-ol. 14-Demethyllanosterol + NADPH + H+ <=> 4,4-Dimethyl-5alpha-cholesta-8-en-3beta-ol + NADP+ (R07499, EC 1.3.1.72). Catalysed by Delta24-sterol reductase: Dhcr24.
Zymosterol <=> 5alpha-Cholesta-7,24-dien-3beta-ol (R04804, EC 5.3.3.5). Catalysed by cholestenol Delta-isomerase: Ebp.
7-Dehydrodesmosterol <=> 7-Dehydrocholesterol. 7-Dehydrodesmosterol + NADPH + H+ <=> 7-Dehydrocholesterol + NADP+ (R07507, EC 1.3.1.72). Catalysed by Delta24-sterol reductase: Dhcr24.
Lathosterol <=> 5alpha-Cholesta-7,24-dien-3beta-ol. Lathosterol + NADP+ <=> 5alpha-Cholesta-7,24-dien-3beta-ol + NADPH + H+ (R05703, EC 1.3.1.72). Catalysed by Delta24-sterol reductase: Dhcr24.
Cholesterol <=> Desmosterol. Cholesterol + NADP+ <=> Desmosterol + H+ + NADPH (R01457, EC 1.3.1.72). Catalysed by Delta24-sterol reductase: Dhcr24.
Cholesterol <=> Cholesterol ester. Acyl-CoA + Cholesterol <=> CoA + Cholesterol ester (R01461, EC 2.3.1.26). Catalysed by sterol O-acyltransferase: Soat2 (101718579), Soat1 (101725301).
Cholesterol ester => Cholesterol. Cholesterol ester + H2O <=> Cholesterol + Fatty acid (R01462, EC 3.1.1.13). Catalysed by lysosomal acid lipase/cholesteryl ester hydrolase: Lipa (101713991); bile salt-stimulated lipase: Cel (101696378).
Calcidiol => Secalciferol. Calcidiol + 2 Reduced adrenal ferredoxin + 2 H+ + Oxygen <=> Secalciferol + 2 Oxidized adrenal ferredoxin + H2O (R09516, EC 1.14.15.16). Catalysed by vitamin D3 24-hydroxylase: Cyp24a1 (101716773).
Calcitriol => Calcitetrol. Calcitriol + 2 Reduced adrenal ferredoxin + 2 H+ + Oxygen <=> Calcitetrol + 2 Oxidized adrenal ferredoxin + H2O (R09515, EC 1.14.15.16). Catalysed by vitamin D3 24-hydroxylase: Cyp24a1.

Compounds on the reference map, across all species
Cholesterol; trans,trans-Farnesyl diphosphate; Squalene; (S)-2,3-Epoxysqualene; 7-Dehydrocholesterol; Lathosterol; Calcidiol; Calcitriol; Ergosterol; Lanosterol; beta-Sitosterol; Campesterol; Desmosterol; Cycloartenol; Obtusifoliol; Cycloeucalenol; Cholesterol ester; Presqualene diphosphate; 5alpha-Cholest-8-en-3beta-ol; Fecosterol; 4alpha-Methylzymosterol; 7-Dehydrodesmosterol; 14-Demethyllanosterol; 24,25-Dihydrolanosterol; Zymosterol; 5alpha-Cholesta-7,24-dien-3beta-ol; Ergosta-5,7,22,24(28)-tetraen-3beta-ol; Vitamin D2; Stigmasterol; Vitamin D3; Secalciferol; Brassicasterol; Isofucosterol; 24-Methylidenecycloartanol; 4,4-Dimethyl-5alpha-cholesta-8,14,24-trien-3beta-ol; 4alpha-Methyl-5alpha-ergosta-8,14,24(28)-trien-3beta-ol; 24-Methylenelophenol; 24-Ethylidenelophenol; 4alpha-Methylfecosterol; Episterol; 5-Dehydroepisterol; 24-Methylenecholesterol; Delta7-Avenasterol; 5-Dehydroavenasterol; 4alpha-Methylzymosterol-4-carboxylate; 3-Keto-4-methylzymosterol; 4,4-Dimethyl-5alpha-cholesta-8-en-3beta-ol; Calcitetrol; 24-epi-Campesterol; 4alpha-Carboxy-5alpha-cholesta-8,24-dien-3beta-ol; 3beta-Hydroxy-4beta,14alpha-dimethyl-9beta,19-cyclo-5alpha-ergost-24(24(1))-en-4alpha-carboxylate; 3beta-Hydroxyergosta-7,24(24(1))-dien-4alpha-carboxylate; 4alpha-Carboxy-stigmasta-7,24(24(1))-dien-3beta-ol; Cycloeucalenone; Episterone; Avenastenone; Zymosterone

This pathway is Steroid biosynthesis - Heterocephalus glaber (naked mole-rat).
KEGG pathway hgl00100
Class: Metabolism > Lipid metabolism

Modules complete in this genome
Cholecalciferol biosynthesis (M00103)
Cholesterol biosynthesis, FPP => cholesterol (M00101)

Related pathways
Primary bile acid biosynthesis; Steroid hormone biosynthesis; Terpenoid backbone biosynthesis
